# Phvul.008G052000 targets (part 2 of 4)

Organism: Phaseolus vulgaris
Source: PlantRegMap
Method: promoter scan with the factor's binding motif, no further support

Genes with the motif in their promoter, continued:
Phvul.003G086500, Phvul.003G086800, Phvul.003G087600, Phvul.003G087800, Phvul.003G088100, Phvul.003G088200, Phvul.003G089100, Phvul.003G089300, Phvul.003G089500, Phvul.003G089900, Phvul.003G090400, Phvul.003G090700, Phvul.003G090900, Phvul.003G091000, Phvul.003G091100, Phvul.003G091900, Phvul.003G092100, Phvul.003G093100, Phvul.003G093200, Phvul.003G094000, Phvul.003G094100, Phvul.003G094200, Phvul.003G094400, Phvul.003G094700, Phvul.003G095000,
Phvul.003G095300, Phvul.003G095400, Phvul.003G095600, Phvul.003G095900, Phvul.003G096000, Phvul.003G096200, Phvul.003G096300, Phvul.003G096500, Phvul.003G096800, Phvul.003G097400, Phvul.003G097800, Phvul.003G097900, Phvul.003G098700, Phvul.003G098900, Phvul.003G099600, Phvul.003G099900, Phvul.003G100400, Phvul.003G100500, Phvul.003G100600, Phvul.003G101000, Phvul.003G101300, Phvul.003G101600, Phvul.003G101800, Phvul.003G102400, Phvul.003G102600,
Phvul.003G102700, Phvul.003G102800, Phvul.003G103100, Phvul.003G103700, Phvul.003G103900, Phvul.003G104100, Phvul.003G104500, Phvul.003G104600, Phvul.003G104700, Phvul.003G104900, Phvul.003G105000, Phvul.003G105200, Phvul.003G105500, Phvul.003G105900, Phvul.003G106100, Phvul.003G106800, Phvul.003G107400, Phvul.003G107500, Phvul.003G107900, Phvul.003G109300, Phvul.003G110400, Phvul.003G110600, Phvul.003G110900, Phvul.003G111000, Phvul.003G111200,
Phvul.003G111500, Phvul.003G111900, Phvul.003G112000, Phvul.003G112200, Phvul.003G112400, Phvul.003G112500, Phvul.003G113100, Phvul.003G114200, Phvul.003G114500, Phvul.003G114900, Phvul.003G115200, Phvul.003G116200, Phvul.003G116900, Phvul.003G118000, Phvul.003G118900, Phvul.003G119300, Phvul.003G119500, Phvul.003G119800, Phvul.003G120300, Phvul.003G120600, Phvul.003G121000, Phvul.003G121600, Phvul.003G122200, Phvul.003G122300, Phvul.003G122400,
Phvul.003G123000, Phvul.003G123400, Phvul.003G123800, Phvul.003G123900, Phvul.003G124100, Phvul.003G124200, Phvul.003G124400, Phvul.003G124500, Phvul.003G124600, Phvul.003G124700, Phvul.003G125200, Phvul.003G126000, Phvul.003G126200, Phvul.003G127100, Phvul.003G127400, Phvul.003G127800, Phvul.003G128100, Phvul.003G128700, Phvul.003G128800, Phvul.003G129400, Phvul.003G129600, Phvul.003G129800, Phvul.003G130100, Phvul.003G130200, Phvul.003G130800,
Phvul.003G131200, Phvul.003G131300, Phvul.003G131400, Phvul.003G131500, Phvul.003G131900, Phvul.003G132100, Phvul.003G132400, Phvul.003G132800, Phvul.003G133100, Phvul.003G133200, Phvul.003G133700, Phvul.003G134000, Phvul.003G134400, Phvul.003G134800, Phvul.003G135000, Phvul.003G135400, Phvul.003G135500, Phvul.003G135700, Phvul.003G135800, Phvul.003G136400, Phvul.003G136700, Phvul.003G137200, Phvul.003G137400, Phvul.003G137800, Phvul.003G138000,
Phvul.003G138200, Phvul.003G138300, Phvul.003G138500, Phvul.003G138600, Phvul.003G138700, Phvul.003G138800, Phvul.003G139000, Phvul.003G139300, Phvul.003G139500, Phvul.003G139800, Phvul.003G140300, Phvul.003G140400, Phvul.003G140500, Phvul.003G140700, Phvul.003G141400, Phvul.003G141700, Phvul.003G142100, Phvul.003G142200, Phvul.003G142600, Phvul.003G142700, Phvul.003G142800, Phvul.003G143000, Phvul.003G143400, Phvul.003G143700, Phvul.003G143800,
Phvul.003G144000, Phvul.003G144100, Phvul.003G145000, Phvul.003G145300, Phvul.003G145800, Phvul.003G146200, Phvul.003G146400, Phvul.003G146500, Phvul.003G146600, Phvul.003G146700, Phvul.003G147600, Phvul.003G147700, Phvul.003G148000, Phvul.003G148500, Phvul.003G148700, Phvul.003G149200, Phvul.003G149400, Phvul.003G149600, Phvul.003G150500, Phvul.003G151600, Phvul.003G151800, Phvul.003G151900, Phvul.003G152000, Phvul.003G152300, Phvul.003G152900,
Phvul.003G153100, Phvul.003G153300, Phvul.003G153500, Phvul.003G153600, Phvul.003G155100, Phvul.003G155300, Phvul.003G155900, Phvul.003G156400, Phvul.003G157100, Phvul.003G157700, Phvul.003G158600, Phvul.003G158700, Phvul.003G159000, Phvul.003G159200, Phvul.003G159700, Phvul.003G160100, Phvul.003G160400, Phvul.003G161000, Phvul.003G161300, Phvul.003G161800, Phvul.003G161900, Phvul.003G162000, Phvul.003G162200, Phvul.003G162300, Phvul.003G162600,
Phvul.003G163600, Phvul.003G163700, Phvul.003G164200, Phvul.003G164900, Phvul.003G165100, Phvul.003G165400, Phvul.003G165700, Phvul.003G165800, Phvul.003G166200, Phvul.003G166800, Phvul.003G167000, Phvul.003G167600, Phvul.003G167800, Phvul.003G168400, Phvul.003G168600, Phvul.003G168800, Phvul.003G169100, Phvul.003G170200, Phvul.003G170500, Phvul.003G170600, Phvul.003G170900, Phvul.003G171100, Phvul.003G171300, Phvul.003G171400, Phvul.003G171500,
Phvul.003G172100, Phvul.003G172400, Phvul.003G172500, Phvul.003G173100, Phvul.003G173600, Phvul.003G174000, Phvul.003G174300, Phvul.003G174700, Phvul.003G175200, Phvul.003G175400, Phvul.003G175600, Phvul.003G175800, Phvul.003G176200, Phvul.003G176300, Phvul.003G176500, Phvul.003G176600, Phvul.003G176800, Phvul.003G177000, Phvul.003G177200, Phvul.003G177300, Phvul.003G177600, Phvul.003G177800, Phvul.003G178300, Phvul.003G179000, Phvul.003G179200,
Phvul.003G179500, Phvul.003G179600, Phvul.003G179900, Phvul.003G180800, Phvul.003G181200, Phvul.003G181300, Phvul.003G181400, Phvul.003G181600, Phvul.003G181900, Phvul.003G182000, Phvul.003G182700, Phvul.003G182900, Phvul.003G183200, Phvul.003G183900, Phvul.003G184800, Phvul.003G184900, Phvul.003G185100, Phvul.003G185200, Phvul.003G185400, Phvul.003G186100, Phvul.003G186400, Phvul.003G186700, Phvul.003G187300, Phvul.003G187600, Phvul.003G187800,
Phvul.003G188600, Phvul.003G188700, Phvul.003G189000, Phvul.003G189200, Phvul.003G189600, Phvul.003G189700, Phvul.003G189900, Phvul.003G190200, Phvul.003G190300, Phvul.003G190900, Phvul.003G191900, Phvul.003G192000, Phvul.003G193000, Phvul.003G193400, Phvul.003G193700, Phvul.003G194200, Phvul.003G194300, Phvul.003G195000, Phvul.003G196600, Phvul.003G196700, Phvul.003G197500, Phvul.003G197700, Phvul.003G198000, Phvul.003G198400, Phvul.003G199400,
Phvul.003G199900, Phvul.003G200000, Phvul.003G200300, Phvul.003G200400, Phvul.003G200600, Phvul.003G201400, Phvul.003G201600, Phvul.003G201800, Phvul.003G202300, Phvul.003G202500, Phvul.003G203200, Phvul.003G203600, Phvul.003G204100, Phvul.003G204400, Phvul.003G204700, Phvul.003G205500, Phvul.003G205900, Phvul.003G206700, Phvul.003G206900, Phvul.003G207100, Phvul.003G207300, Phvul.003G207400, Phvul.003G207500, Phvul.003G207600, Phvul.003G208400,
Phvul.003G208500, Phvul.003G209100, Phvul.003G210000, Phvul.003G211000, Phvul.003G211100, Phvul.003G211300, Phvul.003G211800, Phvul.003G211900, Phvul.003G212000, Phvul.003G212400, Phvul.003G212500, Phvul.003G212600, Phvul.003G213800, Phvul.003G214000, Phvul.003G214500, Phvul.003G215400, Phvul.003G215600, Phvul.003G216100, Phvul.003G216500, Phvul.003G216700, Phvul.003G216800, Phvul.003G217500, Phvul.003G218500, Phvul.003G219300, Phvul.003G219400,
Phvul.003G219500, Phvul.003G219600, Phvul.003G220100, Phvul.003G220800, Phvul.003G220900, Phvul.003G222000, Phvul.003G222300, Phvul.003G222400, Phvul.003G222500, Phvul.003G222600, Phvul.003G223000, Phvul.003G223200, Phvul.003G223300, Phvul.003G223600, Phvul.003G223700, Phvul.003G224400, Phvul.003G224800, Phvul.003G224900, Phvul.003G225000, Phvul.003G225500, Phvul.003G225800, Phvul.003G225900, Phvul.003G226000, Phvul.003G226800, Phvul.003G227200,
Phvul.003G227300, Phvul.003G227500, Phvul.003G227600, Phvul.003G227700, Phvul.003G228100, Phvul.003G228200, Phvul.003G228700, Phvul.003G228800, Phvul.003G229000, Phvul.003G229400, Phvul.003G229700, Phvul.003G230200, Phvul.003G230700, Phvul.003G232300, Phvul.003G232400, Phvul.003G232600, Phvul.003G233200, Phvul.003G233400, Phvul.003G234200, Phvul.003G235000, Phvul.003G235600, Phvul.003G235800, Phvul.003G236600, Phvul.003G236700, Phvul.003G237000,
Phvul.003G237200, Phvul.003G237300, Phvul.003G238500, Phvul.003G239000, Phvul.003G239300, Phvul.003G239600, Phvul.003G240300, Phvul.003G240400, Phvul.003G240600, Phvul.003G241500, Phvul.003G241800, Phvul.003G241900, Phvul.003G243300, Phvul.003G243500, Phvul.003G244100, Phvul.003G244500, Phvul.003G244700, Phvul.003G244900, Phvul.003G245000, Phvul.003G245200, Phvul.003G245400, Phvul.003G245600, Phvul.003G246000, Phvul.003G246400, Phvul.003G246700,
Phvul.003G247000, Phvul.003G247200, Phvul.003G247300, Phvul.003G248400, Phvul.003G248500, Phvul.003G248800, Phvul.003G249400, Phvul.003G250000, Phvul.003G250200, Phvul.003G251200, Phvul.003G252200, Phvul.003G253300, Phvul.003G253900, Phvul.003G254000, Phvul.003G254200, Phvul.003G254300, Phvul.003G254700, Phvul.003G255100, Phvul.003G255700, Phvul.003G256000, Phvul.003G256100, Phvul.003G256300, Phvul.003G256600, Phvul.003G257000, Phvul.003G257700,
Phvul.003G258400, Phvul.003G258700, Phvul.003G259400, Phvul.003G260200, Phvul.003G260500, Phvul.003G260900, Phvul.003G261600, Phvul.003G261900, Phvul.003G262300, Phvul.003G262700, Phvul.003G263400, Phvul.003G263600, Phvul.003G263700, Phvul.003G263800, Phvul.003G264200, Phvul.003G265200, Phvul.003G265700, Phvul.003G266100, Phvul.003G269900, Phvul.003G270100, Phvul.003G270300, Phvul.003G270600, Phvul.003G270900, Phvul.003G271200, Phvul.003G271300,
Phvul.003G271400, Phvul.003G272400, Phvul.003G272700, Phvul.003G273000, Phvul.003G273300, Phvul.003G273400, Phvul.003G273500, Phvul.003G273700, Phvul.003G274400, Phvul.003G274600, Phvul.003G275200, Phvul.003G275900, Phvul.003G276000, Phvul.003G276700, Phvul.003G277300, Phvul.003G277800, Phvul.003G278400, Phvul.003G278700, Phvul.003G278800, Phvul.003G279200, Phvul.003G279400, Phvul.003G280300, Phvul.003G280900, Phvul.003G281200, Phvul.003G281500,
Phvul.003G281600, Phvul.003G281700, Phvul.003G282000, Phvul.003G282700, Phvul.003G283000, Phvul.003G283600, Phvul.003G283700, Phvul.003G283900, Phvul.003G284100, Phvul.003G284300, Phvul.003G284800, Phvul.003G285200, Phvul.003G285600, Phvul.003G286100, Phvul.003G286200, Phvul.003G286300, Phvul.003G286400, Phvul.003G286700, Phvul.003G286800, Phvul.003G287000, Phvul.003G287100, Phvul.003G287200, Phvul.003G287400, Phvul.003G287900, Phvul.003G288300,
Phvul.003G288500, Phvul.003G288600, Phvul.003G288700, Phvul.003G289000, Phvul.003G289200, Phvul.003G289400, Phvul.003G289700, Phvul.003G289800, Phvul.003G289900, Phvul.003G290000, Phvul.003G290200, Phvul.003G290400, Phvul.003G291000, Phvul.003G291500, Phvul.003G292300, Phvul.003G292700, Phvul.003G293400, Phvul.003G293600, Phvul.003G293800, Phvul.003G294400, Phvul.003G295400, Phvul.003G296100, Phvul.003G296800, Phvul.003G297200, Phvul.004G000400,
Phvul.004G000500, Phvul.004G000600, Phvul.004G001100, Phvul.004G001300, Phvul.004G001400, Phvul.004G001700, Phvul.004G001900, Phvul.004G002100, Phvul.004G002500, Phvul.004G002600, Phvul.004G003700, Phvul.004G004100, Phvul.004G004200, Phvul.004G004700, Phvul.004G004800, Phvul.004G004900, Phvul.004G005100, Phvul.004G005300, Phvul.004G006400, Phvul.004G006500, Phvul.004G006700, Phvul.004G006800, Phvul.004G006900, Phvul.004G007300, Phvul.004G007500,
Phvul.004G007700, Phvul.004G008300, Phvul.004G008800, Phvul.004G009300, Phvul.004G009500, Phvul.004G009900, Phvul.004G010900, Phvul.004G011400, Phvul.004G012400, Phvul.004G012700, Phvul.004G013100, Phvul.004G013300, Phvul.004G014700, Phvul.004G014800, Phvul.004G014900, Phvul.004G015200, Phvul.004G015400, Phvul.004G016700, Phvul.004G016800, Phvul.004G017100, Phvul.004G017500, Phvul.004G017900, Phvul.004G019300, Phvul.004G019600, Phvul.004G020300,
Phvul.004G020400, Phvul.004G020700, Phvul.004G021200, Phvul.004G021800, Phvul.004G022900, Phvul.004G023500, Phvul.004G023900, Phvul.004G024100, Phvul.004G024200, Phvul.004G024900, Phvul.004G025200, Phvul.004G025400, Phvul.004G025600, Phvul.004G025800, Phvul.004G026000, Phvul.004G026700, Phvul.004G026900, Phvul.004G027100, Phvul.004G027700, Phvul.004G028300, Phvul.004G028600, Phvul.004G029700, Phvul.004G029800, Phvul.004G030200, Phvul.004G031100,
Phvul.004G031500, Phvul.004G032400, Phvul.004G033100, Phvul.004G033800, Phvul.004G033900, Phvul.004G034200, Phvul.004G034700, Phvul.004G034800, Phvul.004G036700, Phvul.004G037500, Phvul.004G037800, Phvul.004G038200, Phvul.004G038500, Phvul.004G039100, Phvul.004G039600, Phvul.004G039700, Phvul.004G040100, Phvul.004G040700, Phvul.004G041100, Phvul.004G041200, Phvul.004G041900, Phvul.004G042100, Phvul.004G042300, Phvul.004G042800, Phvul.004G043700,
Phvul.004G044600, Phvul.004G045800, Phvul.004G045900, Phvul.004G046000, Phvul.004G048000, Phvul.004G048200, Phvul.004G048300, Phvul.004G048400, Phvul.004G048500, Phvul.004G048600, Phvul.004G048700, Phvul.004G048900, Phvul.004G049000, Phvul.004G050000, Phvul.004G052500, Phvul.004G053600, Phvul.004G054200, Phvul.004G054400, Phvul.004G054500, Phvul.004G054700, Phvul.004G055000, Phvul.004G055500, Phvul.004G056200, Phvul.004G056300, Phvul.004G056900,
Phvul.004G057200, Phvul.004G057400, Phvul.004G057500, Phvul.004G057600, Phvul.004G057700, Phvul.004G058000, Phvul.004G058600, Phvul.004G058800, Phvul.004G059200, Phvul.004G059300, Phvul.004G059400, Phvul.004G059600, Phvul.004G059900, Phvul.004G060600, Phvul.004G061300, Phvul.004G061400, Phvul.004G061500, Phvul.004G062200, Phvul.004G062300, Phvul.004G063900, Phvul.004G064000, Phvul.004G064400, Phvul.004G064700, Phvul.004G065200, Phvul.004G065900,
Phvul.004G066100, Phvul.004G066300, Phvul.004G067300, Phvul.004G067800, Phvul.004G067900, Phvul.004G068400, Phvul.004G069000, Phvul.004G069200, Phvul.004G069300, Phvul.004G069400, Phvul.004G069500, Phvul.004G070300, Phvul.004G070400, Phvul.004G070600, Phvul.004G070800, Phvul.004G070900, Phvul.004G071000, Phvul.004G071500, Phvul.004G072100, Phvul.004G072400, Phvul.004G072800, Phvul.004G073200, Phvul.004G073900, Phvul.004G074100, Phvul.004G074700,
Phvul.004G074900, Phvul.004G076300, Phvul.004G076400, Phvul.004G077300, Phvul.004G077400, Phvul.004G077800, Phvul.004G077900, Phvul.004G078000, Phvul.004G078100, Phvul.004G079100, Phvul.004G079200, Phvul.004G079600, Phvul.004G080000, Phvul.004G080400, Phvul.004G080600, Phvul.004G080800, Phvul.004G081000, Phvul.004G081400, Phvul.004G081600, Phvul.004G081700, Phvul.004G082700, Phvul.004G082900, Phvul.004G083400, Phvul.004G083500, Phvul.004G083600,
Phvul.004G084400, Phvul.004G084800, Phvul.004G085100, Phvul.004G085500, Phvul.004G085700, Phvul.004G086100, Phvul.004G086300, Phvul.004G086500, Phvul.004G086600, Phvul.004G088800, Phvul.004G089300, Phvul.004G089400, Phvul.004G090000, Phvul.004G090100, Phvul.004G090300, Phvul.004G090900, Phvul.004G091800, Phvul.004G093400, Phvul.004G093900, Phvul.004G094400, Phvul.004G095700, Phvul.004G098100, Phvul.004G099100, Phvul.004G099600, Phvul.004G100500,
Phvul.004G101000, Phvul.004G101400, Phvul.004G101800, Phvul.004G102000, Phvul.004G102200, Phvul.004G103000, Phvul.004G103700, Phvul.004G104100, Phvul.004G104300, Phvul.004G104700, Phvul.004G105000, Phvul.004G105800, Phvul.004G106500, Phvul.004G108400, Phvul.004G108500, Phvul.004G108600, Phvul.004G109000, Phvul.004G109400, Phvul.004G112000, Phvul.004G112600, Phvul.004G112700, Phvul.004G113300, Phvul.004G113400, Phvul.004G113500, Phvul.004G114700,
Phvul.004G115300, Phvul.004G115400, Phvul.004G115600, Phvul.004G116400, Phvul.004G116600, Phvul.004G117200, Phvul.004G117300, Phvul.004G117400, Phvul.004G117500, Phvul.004G117700, Phvul.004G118400, Phvul.004G118800, Phvul.004G118900, Phvul.004G119800, Phvul.004G120100, Phvul.004G120200, Phvul.004G121200, Phvul.004G121400, Phvul.004G121700, Phvul.004G121900, Phvul.004G122100, Phvul.004G123100, Phvul.004G123200, Phvul.004G123400, Phvul.004G123500,
Phvul.004G123600, Phvul.004G124400, Phvul.004G124600, Phvul.004G125900, Phvul.004G126000, Phvul.004G126100, Phvul.004G126200, Phvul.004G126300, Phvul.004G126400, Phvul.004G126500, Phvul.004G126600, Phvul.004G127000, Phvul.004G127100, Phvul.004G127300, Phvul.004G127700, Phvul.004G127900, Phvul.004G128300, Phvul.004G128600, Phvul.004G128700, Phvul.004G129000, Phvul.004G129500, Phvul.004G129600, Phvul.004G129800, Phvul.004G130300, Phvul.004G130600,
Phvul.004G130700, Phvul.004G131000, Phvul.004G131100, Phvul.004G131200, Phvul.004G131500, Phvul.004G132500, Phvul.004G133400, Phvul.004G133600, Phvul.004G134200, Phvul.004G134300, Phvul.004G134600, Phvul.004G135500, Phvul.004G136600, Phvul.004G136700, Phvul.004G139100, Phvul.004G139700, Phvul.004G139900, Phvul.004G140400, Phvul.004G140600, Phvul.004G140800, Phvul.004G140900, Phvul.004G141800, Phvul.004G141900, Phvul.004G142100, Phvul.004G142200,
Phvul.004G142900, Phvul.004G143200, Phvul.004G143400, Phvul.004G143500, Phvul.004G143600, Phvul.004G143700, Phvul.004G144000, Phvul.004G144100, Phvul.004G144500, Phvul.004G145000, Phvul.004G145100, Phvul.004G146000, Phvul.004G146100, Phvul.004G146200, Phvul.004G146500, Phvul.004G146700, Phvul.004G147900, Phvul.004G148100, Phvul.004G148200, Phvul.004G148300, Phvul.004G148500, Phvul.004G148600, Phvul.004G149300, Phvul.004G149400, Phvul.004G149500,
Phvul.004G149700, Phvul.004G150300, Phvul.004G150400, Phvul.004G150600, Phvul.004G150700, Phvul.004G151300, Phvul.004G151400, Phvul.004G151700, Phvul.004G151900, Phvul.004G152000, Phvul.004G153200, Phvul.004G153600, Phvul.004G154300, Phvul.004G154500, Phvul.004G155200, Phvul.004G155500, Phvul.004G155600, Phvul.004G156200, Phvul.004G156300, Phvul.004G156500, Phvul.004G156900, Phvul.004G157100, Phvul.004G157600, Phvul.004G157700, Phvul.004G158000,
Phvul.004G158100, Phvul.004G158600, Phvul.004G158700, Phvul.004G159100, Phvul.004G160000, Phvul.004G160500, Phvul.004G161400, Phvul.004G161500, Phvul.004G161800, Phvul.004G162300, Phvul.004G162500, Phvul.004G162600, Phvul.004G163100, Phvul.004G163800, Phvul.004G164000, Phvul.004G164100, Phvul.004G164700, Phvul.004G165200, Phvul.004G165500, Phvul.004G165700, Phvul.004G165900, Phvul.004G166400, Phvul.004G166600, Phvul.004G167000, Phvul.004G168300,
Phvul.004G168400, Phvul.004G168500, Phvul.004G168700, Phvul.004G169700, Phvul.004G169800, Phvul.004G170100, Phvul.004G170700, Phvul.004G170800, Phvul.004G170900, Phvul.004G172300, Phvul.004G172700, Phvul.004G173300, Phvul.004G173500, Phvul.004G173700, Phvul.004G174000, Phvul.004G174200, Phvul.004G174900, Phvul.004G175100, Phvul.004G175400, Phvul.004G175700, Phvul.004G175800, Phvul.004G176500, Phvul.004G177300, Phvul.004G177400, Phvul.004G178200,
Phvul.004G178900, Phvul.005G000200, Phvul.005G000300, Phvul.005G000600, Phvul.005G000800, Phvul.005G001300, Phvul.005G001400, Phvul.005G001700, Phvul.005G001800, Phvul.005G001900, Phvul.005G002300, Phvul.005G002700, Phvul.005G003400, Phvul.005G003600, Phvul.005G003800, Phvul.005G003900, Phvul.005G004000, Phvul.005G004100, Phvul.005G005500, Phvul.005G005900, Phvul.005G006300, Phvul.005G007900, Phvul.005G008300, Phvul.005G008400, Phvul.005G008500,
Phvul.005G008800, Phvul.005G009900, Phvul.005G010800, Phvul.005G011300, Phvul.005G011400, Phvul.005G011900, Phvul.005G012100, Phvul.005G012600, Phvul.005G012800, Phvul.005G013800, Phvul.005G014000, Phvul.005G014100, Phvul.005G014400, Phvul.005G014800, Phvul.005G015000, Phvul.005G015800, Phvul.005G016000, Phvul.005G016200, Phvul.005G017600, Phvul.005G018800, Phvul.005G020700, Phvul.005G021200, Phvul.005G021500, Phvul.005G021900, Phvul.005G022500,
Phvul.005G022600, Phvul.005G022800, Phvul.005G023200, Phvul.005G023700, Phvul.005G024100, Phvul.005G024200, Phvul.005G024700, Phvul.005G025000, Phvul.005G025400, Phvul.005G026000, Phvul.005G026100, Phvul.005G026200, Phvul.005G026700, Phvul.005G026800, Phvul.005G027400, Phvul.005G027900, Phvul.005G028100, Phvul.005G029400, Phvul.005G029500, Phvul.005G029700, Phvul.005G030100, Phvul.005G030700, Phvul.005G031000, Phvul.005G032200, Phvul.005G032400,
Phvul.005G032500, Phvul.005G032700, Phvul.005G033400, Phvul.005G033600, Phvul.005G034000, Phvul.005G035200, Phvul.005G035900, Phvul.005G036300, Phvul.005G036400, Phvul.005G037400, Phvul.005G037600, Phvul.005G038100, Phvul.005G039200, Phvul.005G039700, Phvul.005G040000, Phvul.005G040300, Phvul.005G040500, Phvul.005G041600, Phvul.005G042300, Phvul.005G043500, Phvul.005G043800, Phvul.005G043900, Phvul.005G044000, Phvul.005G045100, Phvul.005G045500,
Phvul.005G045600, Phvul.005G045700, Phvul.005G046000, Phvul.005G046600, Phvul.005G046800, Phvul.005G046900, Phvul.005G047000, Phvul.005G047200, Phvul.005G047300, Phvul.005G047400, Phvul.005G047600, Phvul.005G047800, Phvul.005G048200, Phvul.005G048400, Phvul.005G049800, Phvul.005G050600, Phvul.005G050700, Phvul.005G050900, Phvul.005G051100, Phvul.005G051600, Phvul.005G052200, Phvul.005G052400, Phvul.005G054200, Phvul.005G054300, Phvul.005G054600,
Phvul.005G055100, Phvul.005G055300, Phvul.005G055400, Phvul.005G055500, Phvul.005G056600, Phvul.005G056700, Phvul.005G057000, Phvul.005G057400, Phvul.005G057600, Phvul.005G057900, Phvul.005G058200, Phvul.005G058400, Phvul.005G059300, Phvul.005G059500, Phvul.005G060900, Phvul.005G061000, Phvul.005G061200, Phvul.005G061900, Phvul.005G062100, Phvul.005G062300, Phvul.005G062400, Phvul.005G062500, Phvul.005G063100, Phvul.005G063200, Phvul.005G063300,
Phvul.005G063600, Phvul.005G064100, Phvul.005G064400, Phvul.005G064500, Phvul.005G064600, Phvul.005G065000, Phvul.005G065300, Phvul.005G065400, Phvul.005G065700, Phvul.005G065800, Phvul.005G066000, Phvul.005G066200, Phvul.005G066400, Phvul.005G066500, Phvul.005G066600, Phvul.005G067100, Phvul.005G067300, Phvul.005G067700, Phvul.005G068000, Phvul.005G068500, Phvul.005G068900, Phvul.005G070500, Phvul.005G071100, Phvul.005G071300, Phvul.005G072300,
Phvul.005G073900, Phvul.005G074100, Phvul.005G074300, Phvul.005G074500, Phvul.005G074700, Phvul.005G075700, Phvul.005G076400, Phvul.005G076500, Phvul.005G077300, Phvul.005G077700, Phvul.005G077900, Phvul.005G078000, Phvul.005G078200, Phvul.005G078300, Phvul.005G079300, Phvul.005G079700, Phvul.005G079800, Phvul.005G079900, Phvul.005G080000, Phvul.005G081000, Phvul.005G081300, Phvul.005G081400, Phvul.005G081700, Phvul.005G082000, Phvul.005G082500,
Phvul.005G082600, Phvul.005G083800, Phvul.005G083900, Phvul.005G084300, Phvul.005G084600, Phvul.005G085400, Phvul.005G085500, Phvul.005G085900, Phvul.005G086100, Phvul.005G086500, Phvul.005G086600, Phvul.005G087100, Phvul.005G087400, Phvul.005G087500, Phvul.005G087800, Phvul.005G088600, Phvul.005G089400, Phvul.005G089600, Phvul.005G090000, Phvul.005G090100, Phvul.005G091900, Phvul.005G092200, Phvul.005G092400, Phvul.005G092500, Phvul.005G092600,
Phvul.005G092900, Phvul.005G093700, Phvul.005G094300, Phvul.005G094500, Phvul.005G095100, Phvul.005G095800, Phvul.005G095900, Phvul.005G096200, Phvul.005G097700, Phvul.005G099200, Phvul.005G099300, Phvul.005G099700, Phvul.005G100400, Phvul.005G100900, Phvul.005G101300, Phvul.005G101500, Phvul.005G102200, Phvul.005G102500, Phvul.005G102600, Phvul.005G102700, Phvul.005G103600, Phvul.005G105000, Phvul.005G105200, Phvul.005G105400, Phvul.005G105800,
Phvul.005G106600, Phvul.005G107800, Phvul.005G108700, Phvul.005G109100, Phvul.005G109700, Phvul.005G110600, Phvul.005G110800, Phvul.005G111200, Phvul.005G111700, Phvul.005G111800, Phvul.005G112000, Phvul.005G112100, Phvul.005G112200, Phvul.005G112300, Phvul.005G113500, Phvul.005G114100, Phvul.005G115000, Phvul.005G115100, Phvul.005G115500, Phvul.005G115800, Phvul.005G116000, Phvul.005G116600, Phvul.005G116800, Phvul.005G117200, Phvul.005G117300,
Phvul.005G117600, Phvul.005G117900, Phvul.005G118000, Phvul.005G119400, Phvul.005G120200, Phvul.005G121800, Phvul.005G123000, Phvul.005G123300, Phvul.005G123500, Phvul.005G124200, Phvul.005G125000, Phvul.005G125500, Phvul.005G125700, Phvul.005G126700, Phvul.005G127100, Phvul.005G127300, Phvul.005G127400, Phvul.005G127800, Phvul.005G127900, Phvul.005G128100, Phvul.005G128700, Phvul.005G132000, Phvul.005G132100, Phvul.005G132600, Phvul.005G133200,
Phvul.005G133500, Phvul.005G134000, Phvul.005G134100, Phvul.005G134300, Phvul.005G134500, Phvul.005G135700, Phvul.005G136600, Phvul.005G136700, Phvul.005G136900, Phvul.005G137100, Phvul.005G137300, Phvul.005G137400, Phvul.005G137500, Phvul.005G137700, Phvul.005G138300, Phvul.005G138400, Phvul.005G138500, Phvul.005G138700, Phvul.005G138800, Phvul.005G138900, Phvul.005G139000, Phvul.005G139900, Phvul.005G140000, Phvul.005G140600, Phvul.005G140900,
Phvul.005G141200, Phvul.005G142200, Phvul.005G142800, Phvul.005G143400, Phvul.005G143500, Phvul.005G143800, Phvul.005G144200, Phvul.005G144300, Phvul.005G144500, Phvul.005G144600, Phvul.005G145500, Phvul.005G146100, Phvul.005G146600, Phvul.005G146900, Phvul.005G147700, Phvul.005G148600, Phvul.005G148800, Phvul.005G148900, Phvul.005G149000, Phvul.005G149400, Phvul.005G150400, Phvul.005G150600, Phvul.005G150700, Phvul.005G150800, Phvul.005G150900,
Phvul.005G151000, Phvul.005G152100, Phvul.005G152900, Phvul.005G153000, Phvul.005G153100, Phvul.005G153300, Phvul.005G153900, Phvul.005G154800, Phvul.005G155400, Phvul.005G156000, Phvul.005G156200, Phvul.005G156600, Phvul.005G157300, Phvul.005G157400, Phvul.005G157500, Phvul.005G158200, Phvul.005G158300, Phvul.005G158600, Phvul.005G159100, Phvul.005G159800, Phvul.005G160200, Phvul.005G160500, Phvul.005G161000, Phvul.005G161700, Phvul.005G162700,
Phvul.005G163000, Phvul.005G163100, Phvul.005G164400, Phvul.005G164500, Phvul.005G164800, Phvul.005G165200, Phvul.005G165700, Phvul.005G166500, Phvul.005G166700, Phvul.005G167000, Phvul.005G167500, Phvul.005G167600, Phvul.005G167800, Phvul.005G168000, Phvul.005G168100, Phvul.005G168300, Phvul.005G168400, Phvul.005G168700, Phvul.005G168900, Phvul.005G169500, Phvul.005G169700, Phvul.005G170300, Phvul.005G170600, Phvul.005G171400, Phvul.005G171500,
Phvul.005G171600, Phvul.005G172100, Phvul.005G172700, Phvul.005G173000, Phvul.005G173600, Phvul.005G173700, Phvul.005G174000, Phvul.005G174100, Phvul.005G174400, Phvul.005G174500, Phvul.005G174800, Phvul.005G175000, Phvul.005G175100, Phvul.005G175400, Phvul.005G175600, Phvul.005G175700, Phvul.005G175800, Phvul.005G176100, Phvul.005G176200, Phvul.005G176600, Phvul.005G176900, Phvul.005G177700, Phvul.005G178000, Phvul.005G178500, Phvul.005G178800,
Phvul.005G179200, Phvul.005G180100, Phvul.005G180500, Phvul.005G180700, Phvul.005G180900, Phvul.005G181100, Phvul.005G181800, Phvul.005G184000, Phvul.005G184100, Phvul.005G184200, Phvul.005G184400, Phvul.005G184500, Phvul.005G184600, Phvul.005G184700, Phvul.005G184800, Phvul.005G185000, Phvul.005G185700, Phvul.006G000200, Phvul.006G000400, Phvul.006G001000, Phvul.006G001100, Phvul.006G001300, Phvul.006G001900, Phvul.006G002200, Phvul.006G002300,
Phvul.006G002500, Phvul.006G003300, Phvul.006G003600, Phvul.006G003700, Phvul.006G003900, Phvul.006G004000, Phvul.006G004400, Phvul.006G005200, Phvul.006G005700, Phvul.006G007000, Phvul.006G008000, Phvul.006G008300, Phvul.006G008400, Phvul.006G009000, Phvul.006G009900, Phvul.006G010900, Phvul.006G011100, Phvul.006G011200, Phvul.006G011300, Phvul.006G013700, Phvul.006G013900, Phvul.006G015300, Phvul.006G015900, Phvul.006G016000, Phvul.006G016300,
Phvul.006G016500, Phvul.006G017600, Phvul.006G017800, Phvul.006G019600, Phvul.006G020200, Phvul.006G020900, Phvul.006G021800, Phvul.006G022000, Phvul.006G024900, Phvul.006G025000, Phvul.006G025700, Phvul.006G026200, Phvul.006G026800, Phvul.006G026900, Phvul.006G027100, Phvul.006G027200, Phvul.006G027600, Phvul.006G027700, Phvul.006G027800, Phvul.006G028000, Phvul.006G028200, Phvul.006G028500, Phvul.006G029000, Phvul.006G030000, Phvul.006G030700,
Phvul.006G030900, Phvul.006G032100, Phvul.006G032300, Phvul.006G032800, Phvul.006G033300, Phvul.006G034300, Phvul.006G034600, Phvul.006G034700, Phvul.006G034800, Phvul.006G035100, Phvul.006G035300, Phvul.006G035400, Phvul.006G036200, Phvul.006G036600, Phvul.006G037000, Phvul.006G037800, Phvul.006G038400, Phvul.006G038800, Phvul.006G039100, Phvul.006G039400, Phvul.006G040800, Phvul.006G040900, Phvul.006G041300, Phvul.006G041600, Phvul.006G041900,
Phvul.006G042000, Phvul.006G042100, Phvul.006G042200, Phvul.006G042400, Phvul.006G042600, Phvul.006G042900, Phvul.006G043100, Phvul.006G043600, Phvul.006G045000, Phvul.006G045100, Phvul.006G045500, Phvul.006G045600, Phvul.006G045700, Phvul.006G046300, Phvul.006G046800, Phvul.006G047300, Phvul.006G047700, Phvul.006G049200, Phvul.006G049700, Phvul.006G050900, Phvul.006G051300, Phvul.006G051600, Phvul.006G051900, Phvul.006G052100, Phvul.006G052200,
Phvul.006G053000, Phvul.006G053100, Phvul.006G053900, Phvul.006G054000, Phvul.006G054400, Phvul.006G054500, Phvul.006G054700, Phvul.006G054900, Phvul.006G055500, Phvul.006G055600, Phvul.006G055800, Phvul.006G056300, Phvul.006G056400, Phvul.006G056700, Phvul.006G057300, Phvul.006G057400, Phvul.006G057900, Phvul.006G058100, Phvul.006G058800, Phvul.006G059400, Phvul.006G060900, Phvul.006G061000, Phvul.006G061500, Phvul.006G061700, Phvul.006G061900,
Phvul.006G062100, Phvul.006G062300, Phvul.006G062500, Phvul.006G062600, Phvul.006G062700, Phvul.006G062900, Phvul.006G063000, Phvul.006G063100, Phvul.006G063700, Phvul.006G064300, Phvul.006G064500, Phvul.006G064900, Phvul.006G065400, Phvul.006G065500, Phvul.006G067400, Phvul.006G067700, Phvul.006G068200, Phvul.006G068500, Phvul.006G068700, Phvul.006G068900, Phvul.006G069100, Phvul.006G069700, Phvul.006G070400, Phvul.006G070600, Phvul.006G070700,
Phvul.006G071100, Phvul.006G071200, Phvul.006G071800, Phvul.006G072000, Phvul.006G072200, Phvul.006G072500, Phvul.006G073300, Phvul.006G073900, Phvul.006G074100, Phvul.006G074300, Phvul.006G074400, Phvul.006G074500, Phvul.006G074900, Phvul.006G075400, Phvul.006G076000, Phvul.006G077000, Phvul.006G077200, Phvul.006G077300, Phvul.006G078000, Phvul.006G078200, Phvul.006G078300, Phvul.006G078700, Phvul.006G078900, Phvul.006G079700, Phvul.006G080000,
Phvul.006G080600, Phvul.006G080800, Phvul.006G080900, Phvul.006G081000, Phvul.006G082600, Phvul.006G082700, Phvul.006G082900, Phvul.006G083200, Phvul.006G083800, Phvul.006G084100, Phvul.006G084600, Phvul.006G084900, Phvul.006G085300, Phvul.006G086000, Phvul.006G086200, Phvul.006G086700, Phvul.006G087300, Phvul.006G088600, Phvul.006G089000, Phvul.006G089100, Phvul.006G089200, Phvul.006G089800, Phvul.006G089900, Phvul.006G090200, Phvul.006G090400,
Phvul.006G090600, Phvul.006G090800, Phvul.006G091000, Phvul.006G091100, Phvul.006G091900, Phvul.006G092700, Phvul.006G093600, Phvul.006G094100, Phvul.006G094400, Phvul.006G094500, Phvul.006G094600, Phvul.006G094700, Phvul.006G095100, Phvul.006G095600, Phvul.006G095700, Phvul.006G096300, Phvul.006G097400, Phvul.006G097500, Phvul.006G098100, Phvul.006G098500, Phvul.006G098600, Phvul.006G098800, Phvul.006G099000, Phvul.006G099700, Phvul.006G100000
